Purine salvage in Occultella kanbiaonis HY044

Genome GCF_009708215.1 (Actinomycetota); 4 of 5 orthologous groups present.

- XapA, Purine nucleoside phosphorylase (COG0005; EC 2.4.2.1): GKS42_RS06295 (WP_232847953.1, 292 aa)
  (1) a purine D-ribonucleoside + phosphate = a purine nucleobase + alpha-D-ribose 1-phosphate. (2) a purine 2'-deoxy-D-ribonucleoside + phosphate = a purine nucleobase + 2-deoxy-alpha-D-ribose 1-phosphate
- Apt, Adenine/guanine phosphoribosyltransferases (COG0503; EC 2.4.2.7): GKS42_RS13345 (WP_154794266.1, 180 aa)
  AMP + diphosphate = 5-phospho-alpha-D-ribose 1-diphosphate + adenine
- HptA, Hypoxanthine-guanine phosphoribosyltransferase (COG0634; EC 2.4.2.8): GKS42_RS21415 (WP_154795670.1, 184 aa)
  IMP + diphosphate = hypoxanthine + 5-phospho-alpha-D-ribose 1-diphosphate
- Hpt1, Hypoxanthine phosphoribosyltransferase (COG2236; EC  2.4.2.8;EC 2.4.2.22): GKS42_RS00205 (WP_154792001.1, 188 aa)
  IMP + diphosphate = hypoxanthine + 5-phospho-alpha-D-ribose 1-diphosphate; XMP + diphosphate = xanthine + 5-phospho-alpha-D-ribose 1-diphosphate
Not found in this genome: DeoD (COG0813)
